Carbohydrate-active enzymes of one genome, by CAZy family (locus or protein name [GenBank protein]).
Glycoside Hydrolases (GH) in 13 proteins; GlycosylTransferases (GT) in 28 proteins; Carbohydrate Esterases (CE) in 2 proteins; Carbohydrate-Binding Modules (CBM) in 5 proteins

GH3
  BMF22_05900 [APB79590.1]
GH23
  BMF22_07230 [APB79835.1]
  BMF22_02375 [APB80522.1]
  BMF22_05770 [APB79564.1]
GH32
  BMF22_04785 [APB79381.1]
GH33
  BMF22_08940 [APB80144.1]
  BMF22_00065 [APB78520.1]
GH77
  BMF22_08315 [APB80027.1]
GH102
  BMF22_10630 [APB80443.1]
GH103
  BMF22_08175 [APB80000.1]
GHnc
  BMF22_01770 [APB78835.1]
GT2
  BMF22_09805 [APB80296.1]
  BMF22_02460 [APB78957.1]
  BMF22_03180 [APB79094.1]
  BMF22_08165 [APB79998.1]
  BMF22_08170 [APB79999.1]
GT4
  BMF22_00115 [APB78530.1]
  BMF22_00095 [APB78526.1]
GT5
  BMF22_08335 [APB80031.1]
GT6
  BMF22_07310 [APB79847.1]
GT9
  BMF22_04765 [APB79377.1]
  BMF22_02520 [APB78968.1]
  BMF22_04760 [APB79376.1]
GT19
  BMF22_05470 [APB79508.1]
GT25
  BMF22_08155 [APB79996.1]
  BMF22_01010 [APB78692.1]
GT30
  BMF22_02465 [APB78958.1]
GT32
  BMF22_00920 [APB78674.1]
GT35
  BMF22_08340 [APB80032.1]
GT42
  BMF22_01160 [APB78720.1]
GT51
  BMF22_07220 [APB79833.1]
  BMF22_07880 [APB79951.1]
GT52
  BMF22_08150 [APB79995.1]
GT80
  BMF22_06505 [APB79704.1]
GT107+GT107
  BMF22_09840 [APB80303.1]
GT119
  BMF22_05165 [APB79453.1]
  BMF22_06270 [APB79658.1]
GT121
  BMF22_04855 [APB79393.1]
GT129
  BMF22_08160 [APB79997.1]
CE9
  BMF22_10325 [APB80392.1]
CE11
  BMF22_06305 [APB79664.1]
CBM48+GH13
  BMF22_08320 [APB80028.1]
  BMF22_08325 [APB80029.1]
CBM50
  BMF22_05355 [APB79487.1]
CBM50+CBM50
  BMF22_02910 [APB79044.1]
  BMF22_10475 [APB80563.1]

This is Pasteurella multocida Razi_Pm0001.